Siroheme biosynthesis in Halorubrum californiense DSM 19288

Class: Porphyrin-containing compound metabolism. Proteins placed by automatic annotation (unreviewed entries).

Sub-pathway: sirohydrochlorin from precorrin-2
Step 1 of 1: precorrin-2 dehydrogenase (EC 1.3.1.76). Genes: C463_15325 (M0E027)
  precorrin-2 + NAD(+) = sirohydrochlorin + NADH + 2 H(+) [RHEA:15613]
